Organism: Tractidigestivibacter scatoligenes. Proteins placed by automatic annotation (unreviewed entries).

Sub-pathway: L-valine from pyruvate
Step 1 of 4: acetolactate synthase (EC 2.2.1.6). Genes: AUL39_07200 (A0A100YUM2), AUL39_07195 (A0A124EGR0)
  2 pyruvate + H(+) = (2S)-2-acetolactate + CO2 [RHEA:25249]
Step 2 of 4: ketol-acid reductoisomerase (NADP(+)) (EC 1.1.1.86); ketol-acid reductoisomerase [NAD(P)(+)] (EC 1.1.1.383). Genes: ilvC (AUL39_07190, A0A100YUM4)
  (2R)-2,3-dihydroxy-3-methylbutanoate + NADP(+) = (2S)-2-acetolactate + NADPH + H(+) [RHEA:22068]
  (2R,3R)-2,3-dihydroxy-3-methylpentanoate + NADP(+) = (S)-2-ethyl-2-hydroxy-3-oxobutanoate + NADPH + H(+) [RHEA:13493]
Step 3 of 4: dihydroxy-acid dehydratase (EC 4.2.1.9). Genes: ilvD (AUL39_07205, A0A124EGR2)
  (2R,3R)-2,3-dihydroxy-3-methylpentanoate = (S)-3-methyl-2-oxopentanoate + H2O [RHEA:27694]
  (2R)-2,3-dihydroxy-3-methylbutanoate = 3-methyl-2-oxobutanoate + H2O [RHEA:24809]
Step 4 of 4: branched-chain-amino-acid transaminase (EC 2.6.1.42). Genes: AUL39_08455 (A0A117J4N5)
  L-valine + 2-oxoglutarate = 3-methyl-2-oxobutanoate + L-glutamate [RHEA:24813]
  L-isoleucine + 2-oxoglutarate = (S)-3-methyl-2-oxopentanoate + L-glutamate [RHEA:24801]
  L-leucine + 2-oxoglutarate = 4-methyl-2-oxopentanoate + L-glutamate [RHEA:18321]

Pathway: L-valine biosynthesis (amino-acid biosynthesis) in Tractidigestivibacter scatoligenes.
